# Carbapenem biosynthesis - Leuconostoc gelidum JB7
KEGG pathway lge00332
Organism: Leuconostoc gelidum JB7 (Prokaryotes > Bacteria > Bacilli > Leuconostoc)
Derived from the reference map by orthology, which does not show that the pathway is active here.
Class: Metabolism > Biosynthesis of other secondary metabolites

[Reactions]
- L-Glutamate => L-Glutamyl 5-phosphate. ATP + L-Glutamate <=> ADP + L-Glutamyl 5-phosphate (R00239, EC 2.7.2.11). Catalysed by glutamate 5-kinase: C269_07610.
- L-Glutamyl 5-phosphate => L-Glutamate 5-semialdehyde. L-Glutamate 5-semialdehyde + Orthophosphate + NADP+ <=> L-Glutamyl 5-phosphate + NADPH + H+ (R03313, EC 1.2.1.41). Catalysed by glutamate-5-semialdehyde dehydrogenase: proA (C269_07605).
